Bacterial chemotaxis - Pseudomonas fortuita
KEGG pathway pfou02030
Organism: Pseudomonas fortuita (Prokaryotes > Bacteria > other Gammaproteobacteria > Pseudomonas)
Genes are placed on KEGG's reference pathway by orthology. The organism may not use every step.
Class: Cellular Processes > Cell motility

Chemotaxis is the process by which cells sense chemical gradients in their environment and then move towards more favorable conditions. In chemotaxis, events at the receptors control autophosphorylation of the CheA histidine kinase, and the phosphohistidine is the substrate for the response regulator CheY, which catalyzes the transfer of the phosphoryl group to a conserved aspartate. The resulting CheY-P can interact with the switch mechanism in the motor. This interaction causes a change in behavior, such as in direction or speed of rotation of flagella.

[Interactions and regulation (reference wiring, genes placed by orthology)]
* OZ911_20700 [cheA] activates OZ911_20710 [cheY], OZ911_17340 [cheB]/OZ911_20695 [cheB]/OZ911_11930 [cheBR] and OZ911_04120 [cheV]/OZ911_08040 [cheV]/OZ911_21000 [cheV] by phosphorylation.
* OZ911_17340 [cheB]/OZ911_20695 [cheB]/OZ911_11930 [cheBR] activates and inhibits mcpH group (mcpH, mcpA, mcpP, OZ911_01695 [mcp], OZ911_03030 [mcp], OZ911_03145 [mcp], OZ911_04005 [mcp], OZ911_06685 [mcp], OZ911_07990 [mcp], OZ911_11085 [mcp], OZ911_13390 [mcp], OZ911_13615 [mcp], OZ911_15950 [mcp], OZ911_16480 [mcp], OZ911_16770 [mcp], OZ911_21995 [mcp], OZ911_23310 [mcp], OZ911_24450 [mcp], OZ911_26760 [mcp], OZ911_26765 [mcp]) and OZ911_07955 [aer]/OZ911_09635 [aer]/OZ911_21375 [aer] by demethylation.
* OZ911_07955 [aer]/OZ911_09635 [aer]/OZ911_21375 [aer] activates the complex of OZ911_20670 [cheW]/OZ911_20675 [cheW] + OZ911_20700 [cheA].
* mcpH group activates the complex of OZ911_20670 [cheW]/OZ911_20675 [cheW] + OZ911_20700 [cheA].
* OZ911_20710 [cheY] acts indirectly on the complex of fliN + fliM + fliG.
* The complex of fliN + fliM + fliG acts indirectly on the complex of motA/OZ911_20690 [motA] + motD/motB.
* cheR/OZ911_17345 [cheR]/OZ911_11930 [cheBR] activates and inhibits mcpH group and OZ911_07955 [aer]/OZ911_09635 [aer]/OZ911_21375 [aer] by methylation.
* OZ911_20705 [cheZ] inhibits OZ911_20710 [cheY] by dephosphorylation.
* fliN inhibits OZ911_20710 [cheY] by dephosphorylation.
* D-Ribose activates OZ911_18455 [rbsB].
* Dipeptide activates OZ911_04530 [dppA] group (OZ911_04530 [dppA], OZ911_04540 [dppA], OZ911_04545 [dppA], OZ911_28195 [dppA]).

[Genes]
* OZ911_01695: methyl-accepting chemotaxis protein [K03406]
* mcpH (OZ911_01710): (GenBank) methyl-accepting chemotaxis protein McpH [K03406]
* OZ911_03030: methyl-accepting chemotaxis protein [K03406]
* OZ911_03145: methyl-accepting chemotaxis protein [K03406]
* OZ911_04005: PAS domain-containing methyl-accepting chemotaxis protein [K03406]
* OZ911_06685: methyl-accepting chemotaxis protein [K03406]
* OZ911_07990: methyl-accepting chemotaxis protein [K03406]
* mcpA (OZ911_09600): (GenBank) methyl-accepting chemotaxis protein McpA [K03406]
* OZ911_11085: methyl-accepting chemotaxis protein [K03406]
* mcpP (OZ911_12955): (GenBank) methyl-accepting chemotaxis protein McpP [K03406]
* OZ911_13390: PAS domain-containing methyl-accepting chemotaxis protein [K03406]
* OZ911_13615: PAS domain-containing methyl-accepting chemotaxis protein [K03406]
* OZ911_15950: methyl-accepting chemotaxis protein [K03406]
* OZ911_16480: methyl-accepting chemotaxis protein [K03406]
* OZ911_16770: methyl-accepting chemotaxis protein [K03406]
* OZ911_21995: methyl-accepting chemotaxis protein [K03406]
* OZ911_23310: methyl-accepting chemotaxis protein [K03406]
* OZ911_24450: methyl-accepting chemotaxis protein [K03406]
* OZ911_26760: methyl-accepting chemotaxis protein [K03406]
* OZ911_26765: methyl-accepting chemotaxis protein [K03406]
* OZ911_07955: PAS domain-containing methyl-accepting chemotaxis protein [K03776]
* OZ911_09635: PAS domain-containing methyl-accepting chemotaxis protein [K03776]
* OZ911_21375: PAS domain-containing methyl-accepting chemotaxis protein [K03776]
* OZ911_18455: sugar ABC transporter substrate-binding protein [K10439]
* OZ911_04530: ABC transporter substrate-binding protein [K12368]
* OZ911_04540: ABC transporter substrate-binding protein [K12368]
* OZ911_04545: ABC transporter substrate-binding protein [K12368]
* OZ911_28195: ABC transporter substrate-binding protein [K12368]
* OZ911_20700: chemotaxis protein CheA [K03407; EC 2.7.13.3]
* OZ911_20670: chemotaxis protein CheW [K03408]
* OZ911_20675: chemotaxis protein CheW [K03408]
* OZ911_20710: chemotaxis response regulator CheY [K03413]
* OZ911_20705: protein phosphatase CheZ [K03414]
* OZ911_17340: chemotaxis protein CheB [K03412; EC 3.1.1.61, 3.5.1.44]
* OZ911_20695: chemotaxis response regulator protein-glutamate methylesterase [K03412; EC 3.1.1.61, 3.5.1.44]
* OZ911_11930: CheR family methyltransferase [K13924; EC 2.1.1.80, 3.1.1.61]
* OZ911_04120: chemotaxis protein [K03415]
* OZ911_08040: chemotaxis protein CheV [K03415]
* OZ911_21000: chemotaxis protein CheV [K03415]
* OZ911_17345: protein-glutamate O-methyltransferase CheR [K00575; EC 2.1.1.80]
* cheR (OZ911_20995): (GenBank) protein-glutamate O-methyltransferase CheR [K00575; EC 2.1.1.80]
* fliG (OZ911_20810): (GenBank) flagellar motor switch protein FliG [K02410]
* fliM (OZ911_20765): (GenBank) flagellar motor switch protein FliM [K02416]
* fliN (OZ911_20760): (GenBank) flagellar motor switch protein FliN [K02417]
* OZ911_20690: flagellar motor protein [K02556]
* motA (OZ911_26180): (GenBank) flagellar motor stator protein MotA [K02556]
* motD (OZ911_20685): (GenBank) flagellar motor protein MotD [K02557]
* motB (OZ911_26175): (GenBank) flagellar motor protein MotB [K02557]
